# Parkinson's disease 21

Organism: Mus musculus
Source: Rat Genome Database disease ontology annotations
Evidence codes: ISO sequence orthology

A late onset Parkinson's disease characterized by autosomal dominant inheritance and mean age of onset at 67 years.

Genes annotated directly (1):
- Dnajc13 (DnaJ heat shock protein family (Hsp40) member C13): ISO from ClinVar PMID:25393719

Identifier: DOID:0111251
Synonyms: PARK21; Parkinson disease 21; Parkinson disease type 21
Parent terms: is a autosomal dominant disease; is a late onset Parkinson's disease
